Protein biosynthesis > ribosome biogenesis > large ribosomal subunit (LSU) > LSU processome > pre-60S ribosomal subunit nuclear assembly > assembly factor (NOP4)
Triticum turgidum, MapMan bin assignment (PLAZA 5.0)

Identifier: 17.1.2.2.1.2
Parent bin: Protein biosynthesis > ribosome biogenesis > large ribosomal subunit (LSU) > LSU processome > pre-60S ribosomal subunit nuclear assembly

Genes assigned to this bin (2):
- TRITD5Bv1G219810
- TRITD5Av1G222160
